MapMan bin: Lipid metabolism > lipid trafficking > endoplasmic reticulum-plasma membrane lipid transfer
Species: Trifolium pratense
Database: MapMan bin assignment (PLAZA 5.0)
Identifier: 5.8.1
Parent bin: Lipid metabolism > lipid trafficking
Child terms with annotated genes: Lipid metabolism > lipid trafficking > endoplasmic reticulum-plasma membrane lipid transfer > lipid transfer protein (ORP3a) (2); Lipid metabolism > lipid trafficking > endoplasmic reticulum-plasma membrane lipid transfer > endoplasmic reticulum-plasma membrane tethering protein (SYTa/b/c) (3)

Lipid metabolism > lipid trafficking > endoplasmic reticulum-plasma membrane lipid transfer > lipid transfer protein (ORP3a) (2):
- TPR.G1705
- TPR.G23628

Lipid metabolism > lipid trafficking > endoplasmic reticulum-plasma membrane lipid transfer > endoplasmic reticulum-plasma membrane tethering protein (SYTa/b/c) (3):
TPR.G26382 TPR.G38472 TPR.G39208
